Tetrahydrofolate interconversion in Tibeticola sediminis

Class: One-carbon metabolism. Proteins placed by automatic annotation (unreviewed entries).

Member: glycine hydroxymethyltransferase (EC 2.1.2.1). Genes: glyA (EDC62_2088, A0A3N4U9B6)
  (6R)-5,10-methylene-5,6,7,8-tetrahydrofolate + glycine + H2O = (6S)-5,6,7,8-tetrahydrofolate + L-serine [RHEA:15481]
Member: methylenetetrahydrofolate reductase (NADH) (EC 1.5.1.54); methylenetetrahydrofolate reductase [NAD(P)H] (EC 1.5.1.20). Genes: EDC62_1652 (A0A3N4UD60)
  (6S)-5-methyl-5,6,7,8-tetrahydrofolate + NAD(+) = (6R)-5,10-methylene-5,6,7,8-tetrahydrofolate + NADH + H(+) [RHEA:19821]
Member: methylenetetrahydrofolate dehydrogenase (NADP(+)) (EC 1.5.1.5); methenyltetrahydrofolate cyclohydrolase (EC 3.5.4.9). Genes: folD (EDC62_1122, A0A3N4UT62)
  (6R)-5,10-methylene-5,6,7,8-tetrahydrofolate + NADP(+) = (6R)-5,10-methenyltetrahydrofolate + NADPH [RHEA:22812]
  (6R)-5,10-methenyltetrahydrofolate + H2O = (6R)-10-formyltetrahydrofolate + H(+) [RHEA:23700]
